PRPP biosynthesis

Organism: Kalanchoe laxiflora
Source: KlaxifloraCyc enzyme list, placed on PMN pathways by enzyme name (computationally predicted pathway/genome database)

Identifier: PWY0-662
Synonyms: 5-phosphoribosyl 1-pyrophosphate biosynthesis
Pathway class: Sugar Phosphate Biosynthesis
Linked pathways: D-ribose 5-phosphate -> pentose phosphate pathway (non-oxidative branch) -> ribose phosphorylation
Evidence in the reference record: experimental

Summary (from the reference record of this pathway):
General background: Phosphoribosyl-α-1-diphosphate (PRPP) is the starting point for the de novo biosynthesis of purines (see DENOVOPURINE3-PWY, superpathway of purine nucleotides de novo biosynthesis I) and histidine biosynthesis and is the phosphoribosyl donor involved in the biosynthesis and salvage of pyrimidines (see UMP biosynthesis, pyrimidine salvage pathway) and tryptophan biosynthesis. Therefore PRPP synthases catalyzing PRPP are believed to be essential for all free living organisms [PMID 15820655]. PRPP may be synthesized from ribose 5-phosphate by PRPP synthase or, alternately, by the enzymes phosphopentomutase, ribose 1-phosphokinase (putative), and ribose 1,5-bisphosphokinase as shown in E. coli [PMID 12700258]. About the pathway: The PRPP synthases catalyzing the formation of PRPP from ribose 5-phosphate (RPP) can be divided into two classes. Class 1 comprises the 'classical' PRPP synthases requiring inorganic phosphate (Pi) for maximal activity. Class 2 is a recently discovered novel group of PRPP synthases which do not need Pi for activity, exhibit a low specificity for diphosphoryl donors and lack allosteric regulation [PMID 11278632] [PMID 11604537]. The genes encoding four isoforms of 5-phospho-D-ribosyl alpha-1-diphosphate synthase, i.e. PRPP synthases 1 to 4 have been identified in Arabidopsis thaliana and partially characterized. PRPP synthases 1 and 2 belong to the classic class I and reach maximal activity only when provided with Pi whereas PRPP synthases 3 and 4 were independent of Pi for activity [PMID 10082968]. The occurrence of those two classes of PRPP synthases in plants has been discussed as a functional redundancy that may support the PRPP formation over a wide range and more independent of intracellular Pi concentrations.

Reaction steps:
1. D-ribose 5-phosphate + ATP => H+ + 5-phospho-α-D-ribose 1-diphosphate + AMP (EC 2.7.6.1; PRPPSYN-RXN)
   enzyme: ribose-phosphate diphosphokinase, encoded by Kalax.0207s0029, Kalax.0298s0065, Kalax.0473s0026, Kalax.0057s0123, Kalax.0596s0021, Kalax.0135s0039, Kalax.0432s0018, Kalax.0013s0070, Kalax.1556s0003

Genes (9): Kalax.0207s0029, Kalax.0298s0065, Kalax.0473s0026, Kalax.0057s0123, Kalax.0596s0021, Kalax.0135s0039, Kalax.0432s0018, Kalax.0013s0070, Kalax.1556s0003
